L-alanine degradation via dehydrogenase pathway in Pseudonocardia hierapolitana

Class: Amino-acid degradation. Proteins placed by automatic annotation (unreviewed entries).

Sub-pathway: NH(3) and pyruvate from L-alanine
Step 1 of 1: alanine dehydrogenase (EC 1.4.1.1). Genes: FHX44_117264 (A0A561T2I7)
  L-alanine + NAD(+) + H2O = pyruvate + NH4(+) + NADH + H(+) [RHEA:18405]
